Pathway: Quorum sensing - Homoserinibacter sp. YIM 151385
KEGG pathway hom02024
Organism: Homoserinibacter sp. YIM 151385 (Prokaryotes > Bacteria > Actinomycetota > Homoserinibacter)
Projected from a reference pathway through KEGG orthologs, so not all of it need apply to this organism.
Only part of this genome's gene assignments is listed here.
Class: Cellular Processes > Cellular community - prokaryotes

Interactions and regulation (reference wiring, genes placed by orthology):
- Key: -> activation, -| inhibition, => induced expression, =| repressed expression, --- binding, -+- dissociation, ..> indirect effect, -/- lost interaction, ... state change.
- OF852_13360 [luxS] is linked to R-THMF (relation type not given)

Genes:
- OF852_04005: 3-deoxy-7-phosphoheptulonate synthase class II [K01626; EC 2.5.1.54]
- OF852_04020: long-chain fatty acid--CoA ligase [K01897; EC 6.2.1.3]
- OF852_10385: long-chain-fatty-acid--CoA ligase [K01897; EC 6.2.1.3]
- secA (OF852_12985): preprotein translocase subunit SecA [K03070; EC 7.4.2.8]
- secE (OF852_08385): preprotein translocase subunit SecE [K03073]
- secG (OF852_03170): preprotein translocase subunit SecG [K03075]
- secY (OF852_12355): preprotein translocase subunit SecY [K03076]
- ffh (OF852_06310): signal recognition particle subunit SRP54 [K03106; EC 3.6.5.4]
- ftsY (OF852_06320): fused signal recognition particle receptor [K03110]
- yidC (OF852_09990): YidC/Oxa1 family membrane protein insertase [K03217]
- OF852_13360: S-ribosylhomocysteine lyase [K07173; EC 4.4.1.21]
- ribD (OF852_07775): bifunctional diaminohydroxyphosphoribosylaminopyrimidine deaminase/5-amino-6-(5-phosphoribosylamino)uracil reductase RibD [K11752; EC 3.5.4.26, 1.1.1.193]
